Vitamins and Cofactor Biosynthesis in Lysinibacillus macroides DSM 54
Subsystem of EMBL GEMs Lysinibacillus macroides DSM 54, a genome-scale metabolic model of Lysinibacillus macroides DSM 54. It holds 4 reactions and 3 genes.
The model file names no subsystems; reactions are grouped by the subsystem or pathway that their identifiers have in BiGG, VMH, KEGG or MetaCyc, so a group may be only a fragment of its pathway.

1. Hydroxymethylpyrimidine kinase (CTP) (HMPK2)
   4-Amino-5-hydroxymethyl-2-methylpyrimidine + CTP -> 4-Amino-2-methyl-5-phosphomethylpyrimidine + CDP + H+  (cytosol)
   Genes: WP_053996472.1

2. Hydroxymethylpyrimidine kinase (UTP) (HMPK3)
   4-Amino-5-hydroxymethyl-2-methylpyrimidine + UTP -> 4-Amino-2-methyl-5-phosphomethylpyrimidine + H+ + UDP  (cytosol)
   Genes: WP_053996472.1

3. Hydroxymethylpyrimidine kinase (GTP) (HMPK4)
   4-Amino-5-hydroxymethyl-2-methylpyrimidine + GTP -> 4-Amino-2-methyl-5-phosphomethylpyrimidine + GDP + H+  (cytosol)
   Genes: WP_053996472.1

4. Phosphopantothenate-cysteine ligase (PPNCL), EC 6.3.2.5
   D-4'-Phosphopantothenate + CTP + L-Cysteine -> N-((R)-4-Phosphopantothenoyl)-L-cysteine + CDP + H+ + Phosphate  (cytosol)
   Genes: WP_053993873.1 or WP_053996003.1

Genes: WP_053996472.1, WP_053993873.1, WP_053996003.1